# Homologous recombination - Salinimonas iocasae
KEGG pathway salk03440
Organism: Salinimonas iocasae (Prokaryotes > Bacteria > other Gammaproteobacteria > Salinimonas)
Genes are placed on KEGG's reference pathway by orthology. The organism may not use every step.
Class: Genetic Information Processing > Replication and repair

[Genes]
recJ (FBQ74_14055): single-stranded-DNA-specific exonuclease RecJ [K07462; EC 3.1.-.-]
FBQ74_00980: single-stranded DNA-binding protein [K03111]
recF (FBQ74_00015): DNA replication/repair protein RecF [K03629]
recO (FBQ74_14045): DNA repair protein RecO [K03584]
recR (FBQ74_06085): recombination protein RecR [K06187]
recA (FBQ74_13170): recombinase RecA [K03553]
polA (FBQ74_00075): DNA polymerase I [K02335; EC 2.7.7.7]
ruvA (FBQ74_11560): Holliday junction branch migration protein RuvA [K03550]
ruvB (FBQ74_11555): Holliday junction branch migration DNA helicase RuvB [K03551; EC 5.6.2.4]
ruvC (FBQ74_11565): crossover junction endodeoxyribonuclease RuvC [K01159; EC 3.1.21.10]
recG (FBQ74_00675): ATP-dependent DNA helicase RecG [K03655; EC 5.6.2.4]
recB (FBQ74_06925): exodeoxyribonuclease V subunit beta [K03582; EC 3.1.11.5]
recC (FBQ74_06920): exodeoxyribonuclease V subunit gamma [K03583; EC 3.1.11.5]
recD (FBQ74_06930): exodeoxyribonuclease V subunit alpha [K03581; EC 3.1.11.5]
dnaE (FBQ74_12875): DNA polymerase III subunit alpha [K02337; EC 2.7.7.7]
dnaN (FBQ74_00010): DNA polymerase III subunit beta [K02338; EC 2.7.7.7]
FBQ74_06055: DNA polymerase III subunit gamma/tau [K02343; EC 2.7.7.7]
holA (FBQ74_09095): DNA polymerase III subunit delta [K02340; EC 2.7.7.7]
holB (FBQ74_09725): DNA polymerase III subunit delta' [K02341; EC 2.7.7.7]
FBQ74_02640: 3'-5' exonuclease [K02342; EC 2.7.7.7]
dnaQ (FBQ74_09925): DNA polymerase III subunit epsilon [K02342; EC 2.7.7.7]
FBQ74_03835: DNA polymerase III subunit chi [K02339; EC 2.7.7.7]
priA (FBQ74_02140): primosomal protein N' [K04066; EC 5.6.2.4]
FBQ74_17150: flavodoxin [K02317]
